Pathway: C5-Branched dibasic acid metabolism - Candidatus Thiothrix sulfatifontis
KEGG pathway tsj00660
Organism: Candidatus Thiothrix sulfatifontis (Prokaryotes > Bacteria > other Gammaproteobacteria > Thiothrix)
Derived from the reference map by orthology, which does not show that the pathway is active here.
Only part of this genome's gene assignments is listed here.
Class: Metabolism > Carbohydrate metabolism

[Isoleucine biosynthesis, pyruvate => 2-oxobutanoate (module M00535, partly present)]
Step 1: Pyruvate => (R)-2-Methylmalate. Reaction R07399.
Step 2: (R)-2-Methylmalate <=> 2-Methylmaleate. (R)-2-Methylmalate <=> 2-Methylmaleate + H2O (R03896, EC 4.2.1.35). Catalysed by 3-isopropylmalate/(R)-2-methylmalate dehydratase large subunit: leuC (L3K52_08720); 3-isopropylmalate/(R)-2-methylmalate dehydratase small subunit: leuD (L3K52_08725).
Step 3: 2-Methylmaleate <=> D-erythro-3-Methylmalate. 2-Methylmaleate + H2O <=> D-erythro-3-Methylmalate (R03898, EC 4.2.1.35). Catalysed by 3-isopropylmalate/(R)-2-methylmalate dehydratase large subunit: leuC; 3-isopropylmalate/(R)-2-methylmalate dehydratase small subunit: leuD.
Step 4: D-erythro-3-Methylmalate <=> 2-Oxobutanoate. 2-Oxobutanoate + CO2 + NADH + H+ <=> D-erythro-3-Methylmalate + NAD+ (R00994, EC 1.1.1.85). Catalysed by 3-isopropylmalate dehydrogenase: leuB (L3K52_08730).

[Further reactions]
  Pyruvate => (S)-2-Acetolactate. (S)-2-Acetolactate + CO2 <=> 2 Pyruvate (R00226, EC 2.2.1.6). Catalysed by acetolactate synthase I/II/III large subunit: ilvB (L3K52_10670); acetolactate synthase I/III small subunit: ilvN (L3K52_10675).
  Itaconate <=> Itaconyl-CoA. ATP + Itaconate + CoA <=> ADP + Orthophosphate + Itaconyl-CoA (R02404, EC 6.2.1.5). Catalysed by succinyl-CoA synthetase alpha subunit: sucD (L3K52_10205); succinyl-CoA synthetase beta subunit: sucC (L3K52_10200).
